Solute transport > carrier-mediated transport > BART superfamily > BASS family > small solute transporter (BASS)
Oryza sativa Kitaake, MapMan bin assignment (PLAZA 5.0)

Identifier: 24.2.5.1.2
Parent bin: Solute transport > carrier-mediated transport > BART superfamily > BASS family

Genes assigned to this bin (1):
- OsKitaake02g194300
